Polyunsaturated fatty acid biosynthesis in Jaculus jaculus

Class: Lipid metabolism. Proteins placed by automatic annotation (unreviewed entries).

Member: very-long-chain 3-oxoacyl-CoA synthase (EC 2.3.1.199). Genes: ELOVL2 (A0A8C5K4Q8)
  a very-long-chain acyl-CoA + malonyl-CoA + H(+) = a very-long-chain 3-oxoacyl-CoA + CO2 + CoA [RHEA:32727]
Member: acyl-CoA 6-desaturase (EC 1.14.19.3). Genes: Fads2 (A0A8C5L4Y9)
  (9Z,12Z,15Z)-octadecatrienoyl-CoA + 2 Fe(II)-[cytochrome b5] + O2 + 2 H(+) = (6Z,9Z,12Z,15Z)-octadecatetraenoyl-CoA + 2 Fe(III)-[cytochrome b5] + 2 H2O [RHEA:47144]
  (9Z,12Z)-octadecadienoyl-CoA + 2 Fe(II)-[cytochrome b5] + O2 + 2 H(+) = (6Z,9Z,12Z)-octadecatrienoyl-CoA + 2 Fe(III)-[cytochrome b5] + 2 H2O [RHEA:47140]
  (11Z,14Z,17Z)-eicosatrienoyl-CoA + 2 Fe(II)-[cytochrome b5] + O2 + 2 H(+) = (8Z,11Z,14Z,17Z)-eicosatetraenoyl-CoA + 2 Fe(III)-[cytochrome b5] + 2 H2O [RHEA:39571]
  (9Z,12Z,15Z,18Z,21Z)-tetracosapentaenoyl-CoA + 2 Fe(II)-[cytochrome b5] + O2 + 2 H(+) = (6Z,9Z,12Z,15Z,18Z,21Z)-tetracosahexaenoyl-CoA + 2 Fe(III)-[cytochrome b5] + 2 H2O [RHEA:36999]
  (11Z,14Z)-eicosadienoyl-CoA + 2 Fe(II)-[cytochrome b5] + O2 + 2 H(+) = (8Z,11Z,14Z)-eicosatrienoyl-CoA + 2 Fe(III)-[cytochrome b5] + 2 H2O [RHEA:39567]
  (11E)-octadecenoyl-CoA + 2 Fe(II)-[cytochrome b5] + O2 + 2 H(+) = (6Z,11E)-octadecadienoyl-CoA + 2 Fe(III)-[cytochrome b5] + 2 H2O [RHEA:46064]
Other members. Genes: Fads3 (A0A8C5L566), LOC101604979 (A0A8C5L9N2), Fads1 (A0A8C5LBS7)
